A KEGG organism pathway
Organism: Poeciliopsis prolifica (blackstripe livebearer) (Eukaryotes > Animals > Fishes > other Teleostei)
Derived from the reference map by orthology, which does not show that the pathway is active here.

Reaction sequence 1
1) Pantothenate => D-4'-Phosphopantothenate. ATP + Pantothenate <=> ADP + D-4'-Phosphopantothenate (R03018, EC 2.7.1.33). Catalysed by type II pantothenate kinase: pank1a (129359811), pank2 (129377434).
2) D-4'-Phosphopantothenate => (R)-4'-Phosphopantothenoyl-L-cysteine. ATP + D-4'-Phosphopantothenate + L-Cysteine <=> AMP + Diphosphate + (R)-4'-Phosphopantothenoyl-L-cysteine (R04230, EC 6.3.2.51). Catalysed by phosphopantothenate---cysteine ligase (ATP): ppcs (129358438).
3) (R)-4'-Phosphopantothenoyl-L-cysteine => Pantetheine 4'-phosphate. (R)-4'-Phosphopantothenoyl-L-cysteine <=> Pantetheine 4'-phosphate + CO2 (R03269, EC 4.1.1.36). Catalysed by phosphopantothenoylcysteine decarboxylase: ppcdc (129364877).
4) Pantetheine 4'-phosphate <=> Dephospho-CoA. ATP + Pantetheine 4'-phosphate <=> Diphosphate + Dephospho-CoA (R03035, EC 2.7.7.3). Catalysed by phosphopantetheine adenylyltransferase / dephospho-CoA kinase: coasy (129368158).
5) Dephospho-CoA => CoA. ATP + Dephospho-CoA <=> ADP + CoA (R00130, EC 2.7.1.24). Catalysed by dephospho-CoA kinase: dcakd (129367836); phosphopantetheine adenylyltransferase / dephospho-CoA kinase: coasy.

Reaction sequence 2
1) Uracil <=> 5,6-Dihydrouracil. 5,6-Dihydrouracil + NADP+ <=> Uracil + NADPH + H+ (R00978, EC 1.3.1.2). Catalysed by dihydropyrimidine dehydrogenase (NADP+): dpydb (129361619).
2) 5,6-Dihydrouracil => 3-Ureidopropionate. 5,6-Dihydrouracil + H2O <=> 3-Ureidopropionate (R02269, EC 3.5.2.2). Catalysed by dihydropyrimidinase: dpys (129367629).
3) 3-Ureidopropionate => beta-Alanine. 3-Ureidopropionate + H2O <=> beta-Alanine + CO2 + Ammonia (R00905, EC 3.5.1.6). Catalysed by beta-ureidopropionase: upb1 (129373073).
4) New starting compound: Thymine => (R)-5,6-Dihydrothymine. (R)-5,6-Dihydrothymine + NADP+ <=> Thymine + NADPH + H+ (R01415, EC 1.3.1.2). Catalysed by dihydropyrimidine dehydrogenase (NADP+): dpydb.
5) (R)-5,6-Dihydrothymine => (R)-3-Ureidoisobutyrate. (R)-5,6-Dihydrothymine + H2O <=> (R)-3-Ureidoisobutyrate (R03055, EC 3.5.2.2). Catalysed by dihydropyrimidinase: dpys.
6) (R)-3-Ureidoisobutyrate => (R)-3-Amino-2-methylpropanoate. (R)-3-Ureidoisobutyrate + H2O <=> (R)-3-Amino-2-methylpropanoate + CO2 + Ammonia (R04666, EC 3.5.1.6). Catalysed by beta-ureidopropionase: upb1.

Further reactions
- L-Valine <=> 3-Methyl-2-oxobutanoic acid. L-Valine + 2-Oxoglutarate <=> 3-Methyl-2-oxobutanoic acid + L-Glutamate (R01214, EC 2.6.1.42). Catalysed by branched-chain amino acid aminotransferase: bcat2 (129373745).
- L-Aspartate => beta-Alanine. L-Aspartate <=> beta-Alanine + CO2 (R00489, EC 4.1.1.11). Catalysed by sulfinoalanine decarboxylase / aspartate 1-decarboxylase: 129367652, 129367677, csad (129372247).
- 3-Aminopropanal => beta-Alanine. 3-Aminopropanal + NAD+ + H2O <=> beta-Alanine + NADH + H+ (R00904, EC 1.2.1.3). Catalysed by aldehyde dehydrogenase (NAD+): 129353754, aldh16a1 (129363190), 129369842, aldh3a2b (129373648).
- Pantetheine 4'-phosphate <=> Dephospho-CoA. Dephospho-CoA + H2O <=> Pantetheine 4'-phosphate + AMP (R03036, EC 3.6.1.9). Catalysed by ectonucleotide pyrophosphatase/phosphodiesterase family member 1/3: enpp1 (129375301), 129375795.
- CoA + Apo-[acyl-carrier protein] => Acyl-carrier protein + Adenosine 3',5'-bisphosphate. CoA + Apo-[acyl-carrier protein] <=> Adenosine 3',5'-bisphosphate + Acyl-carrier protein (R01625, EC 2.7.8.-). Catalysed by 4'-phosphopantetheinyl transferase: aasdhppt (129359139).
- Pantetheine => Pantetheine 4'-phosphate. ATP + Pantetheine <=> ADP + Pantetheine 4'-phosphate (R02971, EC 2.7.1.33). Catalysed by type II pantothenate kinase: pank1a, pank2.
- N-((R)-Pantothenoyl)-L-cysteine => (R)-4'-Phosphopantothenoyl-L-cysteine. ATP + N-((R)-Pantothenoyl)-L-cysteine <=> ADP + (R)-4'-Phosphopantothenoyl-L-cysteine (R04391, EC 2.7.1.33). Catalysed by type II pantothenate kinase: pank1a, pank2.

This pathway is Pantothenate and CoA biosynthesis - Poeciliopsis prolifica (blackstripe livebearer).
KEGG pathway pprl00770
Class: Metabolism > Metabolism of cofactors and vitamins

Modules complete in this genome
- Pyrimidine degradation, uracil => beta-alanine, thymine => 3-aminoisobutanoate (M00046)
- Coenzyme A biosynthesis, pantothenate => CoA (M00120)
